Pathway: Valine, leucine and isoleucine degradation - Anoplopoma fimbria (sablefish)
KEGG pathway afb00280
Organism: Anoplopoma fimbria (sablefish) (Eukaryotes > Animals > Fishes > other Teleostei)
The steps and any description are KEGG's general ones. This genome's genes are matched to them by orthology.
Class: Metabolism > Amino acid metabolism

Leucine degradation, leucine => acetoacetate + acetyl-CoA (module M00036, complete in this genome):
Step 1: L-Leucine <=> 4-Methyl-2-oxopentanoate. L-Leucine + 2-Oxoglutarate <=> 4-Methyl-2-oxopentanoate + L-Glutamate (R01090, EC 2.6.1.42). Catalysed by branched-chain amino acid aminotransferase: bcat2 (129098069), bcat1 (129112543).
Step 2: 4-Methyl-2-oxopentanoate + Enzyme N6-(lipoyl)lysine => [Dihydrolipoyllysine-residue (2-methylpropanoyl)transferase] S-(3-methylbutanoyl)dihydrolipoyllysine. 4-Methyl-2-oxopentanoate + Thiamin diphosphate <=> 3-Methyl-1-hydroxybutyl-ThPP + CO2 (R07601, EC 1.2.4.4). Catalysed by 2-oxoisovalerate dehydrogenase E1 component subunit alpha: bckdha (129093756); 2-oxoisovalerate dehydrogenase E1 component subunit beta: bckdhb (129109726). Then: 3-Methyl-1-hydroxybutyl-ThPP + Enzyme N6-(lipoyl)lysine <=> [Dihydrolipoyllysine-residue (2-methylpropanoyl)transferase] S-(3-methylbutanoyl)dihydrolipoyllysine + Thiamin diphosphate (R07602, EC 1.2.4.4). Catalysed by 2-oxoisovalerate dehydrogenase E1 component subunit alpha: bckdha; 2-oxoisovalerate dehydrogenase E1 component subunit beta: bckdhb.
Step 3: [Dihydrolipoyllysine-residue (2-methylpropanoyl)transferase] S-(3-methylbutanoyl)dihydrolipoyllysine => 3-Methylbutanoyl-CoA + Enzyme N6-(dihydrolipoyl)lysine. 3-Methylbutanoyl-CoA + Enzyme N6-(dihydrolipoyl)lysine <=> CoA + [Dihydrolipoyllysine-residue (2-methylpropanoyl)transferase] S-(3-methylbutanoyl)dihydrolipoyllysine (R04097, EC 2.3.1.168). Catalysed by 2-oxoisovalerate dehydrogenase E2 component (dihydrolipoyl transacylase): dbt (129094358).
Step 4: Enzyme N6-(dihydrolipoyl)lysine => Enzyme N6-(lipoyl)lysine. Enzyme N6-(dihydrolipoyl)lysine + NAD+ <=> Enzyme N6-(lipoyl)lysine + NADH + H+ (R07618, EC 1.8.1.4). Catalysed by dihydrolipoyl dehydrogenase: dldh (129108186).
Step 5: From the product of step 3: 3-Methylbutanoyl-CoA => 3-Methylcrotonyl-CoA. 3-Methylbutanoyl-CoA + FAD <=> 3-Methylcrotonyl-CoA + FADH2 (R04095, EC 1.3.8.4, 1.3.8.7). Catalysed by acyl-CoA dehydrogenase: acadm (129111509); isovaleryl-CoA dehydrogenase: ivd (129103404).
Step 6: 3-Methylcrotonyl-CoA => 3-Methylglutaconyl-CoA. ATP + 3-Methylcrotonyl-CoA + HCO3- <=> ADP + Orthophosphate + 3-Methylglutaconyl-CoA (R04138, EC 6.4.1.4). Catalysed by 3-methylcrotonyl-CoA carboxylase alpha subunit: mccc1 (129094362); 3-methylcrotonyl-CoA carboxylase beta subunit: si:ch211-198n5.11 (129095158), mccc2 (129101103).
Step 7: 3-Methylglutaconyl-CoA <=> (S)-3-Hydroxy-3-methylglutaryl-CoA. (S)-3-Hydroxy-3-methylglutaryl-CoA <=> 3-Methylglutaconyl-CoA + H2O (R02085, EC 4.2.1.18). Catalysed by methylglutaconyl-CoA hydratase: auh (129102221).
Step 8: (S)-3-Hydroxy-3-methylglutaryl-CoA => Acetoacetate. (S)-3-Hydroxy-3-methylglutaryl-CoA <=> Acetyl-CoA + Acetoacetate (R01360, EC 4.1.3.4). Catalysed by hydroxymethylglutaryl-CoA lyase: hmgcll1 (129091962), hmgcl (129103604).

Propanoyl-CoA metabolism, propanoyl-CoA => succinyl-CoA (module M00741, complete in this genome):
Step 1: Propanoyl-CoA => (S)-Methylmalonyl-CoA. ATP + Propanoyl-CoA + HCO3- <=> ADP + Orthophosphate + (S)-Methylmalonyl-CoA (R01859, EC 6.4.1.3). Catalysed by propionyl-CoA carboxylase alpha subunit: pcca (129092406); propionyl-CoA carboxylase beta subunit: pccb (129103372).
Step 2: (S)-Methylmalonyl-CoA <=> (R)-Methylmalonyl-CoA. (R)-Methylmalonyl-CoA <=> (S)-Methylmalonyl-CoA (R02765, EC 5.1.99.1). Catalysed by methylmalonyl-CoA/ethylmalonyl-CoA epimerase: mcee (129106054).
Step 3: (R)-Methylmalonyl-CoA <=> Succinyl-CoA (R00833, EC 5.4.99.2). Catalysed by methylmalonyl-CoA mutase: mmut (129106964).

Further reactions:
- 3-Methyl-2-oxobutanoic acid + Thiamin diphosphate => 2-Methyl-1-hydroxypropyl-ThPP. 3-Methyl-2-oxobutanoic acid + Thiamin diphosphate <=> 2-Methyl-1-hydroxypropyl-ThPP + CO2 (R07599, EC 1.2.4.4). Catalysed by 2-oxoisovalerate dehydrogenase E1 component subunit alpha: bckdha; 2-oxoisovalerate dehydrogenase E1 component subunit beta: bckdhb.
- 2-Methyl-1-hydroxypropyl-ThPP + Enzyme N6-(lipoyl)lysine <=> [Dihydrolipoyllysine-residue (2-methylpropanoyl)transferase] S-(2-methylpropanoyl)dihydrolipoyllysine + Thiamin diphosphate (R07600, EC 1.2.4.4). Catalysed by 2-oxoisovalerate dehydrogenase E1 component subunit alpha: bckdha; 2-oxoisovalerate dehydrogenase E1 component subunit beta: bckdhb.
- (S)-3-Methyl-2-oxopentanoic acid + Thiamin diphosphate => 2-Methyl-1-hydroxybutyl-ThPP. (S)-3-Methyl-2-oxopentanoic acid + Thiamin diphosphate <=> 2-Methyl-1-hydroxybutyl-ThPP + CO2 (R07603, EC 1.2.4.4). Catalysed by 2-oxoisovalerate dehydrogenase E1 component subunit alpha: bckdha; 2-oxoisovalerate dehydrogenase E1 component subunit beta: bckdhb.
- Enzyme N6-(lipoyl)lysine + 2-Methyl-1-hydroxybutyl-ThPP => [Dihydrolipoyllysine-residue (2-methylpropanoyl)transferase] S-(2-methylbutanoyl)dihydrolipoyllysine + Thiamin diphosphate. 2-Methyl-1-hydroxybutyl-ThPP + Enzyme N6-(lipoyl)lysine <=> [Dihydrolipoyllysine-residue (2-methylpropanoyl)transferase] S-(2-methylbutanoyl)dihydrolipoyllysine + Thiamin diphosphate (R07604, EC 1.2.4.4). Catalysed by 2-oxoisovalerate dehydrogenase E1 component subunit alpha: bckdha; 2-oxoisovalerate dehydrogenase E1 component subunit beta: bckdhb.
- [Dihydrolipoyllysine-residue (2-methylpropanoyl)transferase] S-(2-methylbutanoyl)dihydrolipoyllysine => (S)-2-Methylbutanoyl-CoA + Enzyme N6-(dihydrolipoyl)lysine. (S)-2-Methylbutanoyl-CoA + Enzyme N6-(dihydrolipoyl)lysine <=> CoA + [Dihydrolipoyllysine-residue (2-methylpropanoyl)transferase] S-(2-methylbutanoyl)dihydrolipoyllysine (R03174, EC 2.3.1.168). Catalysed by 2-oxoisovalerate dehydrogenase E2 component (dihydrolipoyl transacylase): dbt.
- (S)-2-Methylbutanoyl-CoA => 2-Methylbut-2-enoyl-CoA. (S)-2-Methylbutanoyl-CoA + Acceptor <=> 2-Methylbut-2-enoyl-CoA + Reduced acceptor (R03172, EC 1.3.8.1, 1.3.8.5, 1.3.8.7). Catalysed by butyryl-CoA dehydrogenase: acads (129102348); acyl-CoA dehydrogenase: acadm; short-chain 2-methylacyl-CoA dehydrogenase: acadsb (129091309).
- 2-Methylbut-2-enoyl-CoA => (2S,3S)-3-Hydroxy-2-methylbutanoyl-CoA. (2S,3S)-3-Hydroxy-2-methylbutanoyl-CoA <=> 2-Methylbut-2-enoyl-CoA + H2O (R04204, EC 4.2.1.17). Catalysed by enoyl-CoA hydratase: echs1 (129092376); enoyl-CoA hydratase / 3-hydroxyacyl-CoA dehydrogenase / 3,2-trans-enoyl-CoA isomerase: ehhadh (129104453); enoyl-CoA hydratase / long-chain 3-hydroxyacyl-CoA dehydrogenase: hadhab (129103799).
- (2S,3S)-3-Hydroxy-2-methylbutanoyl-CoA <=> 2-Methylacetoacetyl-CoA. (2S,3S)-3-Hydroxy-2-methylbutanoyl-CoA + NAD+ <=> 2-Methylacetoacetyl-CoA + NADH + H+ (R04203, EC 1.1.1.178, 1.1.1.35). Catalysed by 3-hydroxyacyl-CoA dehydrogenase: hadh (129095736); enoyl-CoA hydratase / 3-hydroxyacyl-CoA dehydrogenase / 3,2-trans-enoyl-CoA isomerase: ehhadh; 3-hydroxyacyl-CoA dehydrogenase / 3-hydroxy-2-methylbutyryl-CoA dehydrogenase: hsd17b10 (129100181).
- 2-Methylacetoacetyl-CoA => Propanoyl-CoA + Acetyl-CoA. Propanoyl-CoA + Acetyl-CoA <=> CoA + 2-Methylacetoacetyl-CoA (R00927, EC 2.3.1.16). Catalysed by acetyl-CoA acyltransferase 2: acaa2 (129101325); acetyl-CoA acyltransferase: hadhb (129107099); acetyl-CoA acyltransferase 1: acaa1 (129095981), 129116999.
- Acetyl-CoA <=> Acetoacetyl-CoA. 2 Acetyl-CoA <=> CoA + Acetoacetyl-CoA (R00238, EC 2.3.1.16, 2.3.1.9). Catalysed by acetyl-CoA C-acetyltransferase: acat2 (129107152), acat1 (129113611); acetyl-CoA acyltransferase 2: acaa2; acetyl-CoA acyltransferase: hadhb; acetyl-CoA acyltransferase 1: acaa1, 129116999.
- Acetyl-CoA + Acetoacetyl-CoA => (S)-3-Hydroxy-3-methylglutaryl-CoA. (S)-3-Hydroxy-3-methylglutaryl-CoA + CoA <=> Acetyl-CoA + H2O + Acetoacetyl-CoA (R01978, EC 2.3.3.10). Catalysed by hydroxymethylglutaryl-CoA synthase: hmgcs1 (129102241).
- [Dihydrolipoyllysine-residue (2-methylpropanoyl)transferase] S-(2-methylpropanoyl)dihydrolipoyllysine => 2-Methylpropanoyl-CoA + Enzyme N6-(dihydrolipoyl)lysine. 2-Methylpropanoyl-CoA + Enzyme N6-(dihydrolipoyl)lysine <=> CoA + [Dihydrolipoyllysine-residue (2-methylpropanoyl)transferase] S-(2-methylpropanoyl)dihydrolipoyllysine (R02662, EC 2.3.1.168). Catalysed by 2-oxoisovalerate dehydrogenase E2 component (dihydrolipoyl transacylase): dbt.
- 2-Methylpropanoyl-CoA => 2-Methylprop-2-enoyl-CoA. 2-Methylpropanoyl-CoA + Acceptor <=> 2-Methylprop-2-enoyl-CoA + Reduced acceptor (R02661, EC 1.3.8.1, 1.3.8.5, 1.3.8.7, 1.3.99.-). Catalysed by butyryl-CoA dehydrogenase: acads; acyl-CoA dehydrogenase: acadm; short-chain 2-methylacyl-CoA dehydrogenase: acadsb; isobutyryl-CoA dehydrogenase: acad8 (129092998).
- 2-Methylprop-2-enoyl-CoA => (S)-3-Hydroxyisobutyryl-CoA. 2-Methylprop-2-enoyl-CoA + H2O <=> (S)-3-Hydroxyisobutyryl-CoA (R04224, EC 4.2.1.17). Catalysed by enoyl-CoA hydratase: echs1; enoyl-CoA hydratase / 3-hydroxyacyl-CoA dehydrogenase / 3,2-trans-enoyl-CoA isomerase: ehhadh; enoyl-CoA hydratase / long-chain 3-hydroxyacyl-CoA dehydrogenase: hadhab.
- (S)-3-Hydroxyisobutyryl-CoA => (S)-3-Hydroxyisobutyrate. (S)-3-Hydroxyisobutyryl-CoA + H2O <=> CoA + (S)-3-Hydroxyisobutyrate (R05064, EC 3.1.2.4). Catalysed by 3-hydroxyisobutyryl-CoA hydrolase: hibch (129104697).
- (S)-3-Hydroxyisobutyrate <=> (S)-Methylmalonate semialdehyde. (S)-3-Hydroxyisobutyrate + NAD+ <=> (S)-Methylmalonate semialdehyde + NADH + H+ (R05066, EC 1.1.1.31). Catalysed by 3-hydroxyisobutyrate dehydrogenase: hibadha (129097348), hibadhb (129109965).
- (S)-Methylmalonate semialdehyde => Methylmalonate. (S)-Methylmalonate semialdehyde + NAD+ + H2O <=> Methylmalonate + NADH + H+ (R03869, EC 1.2.1.3). Catalysed by aldehyde dehydrogenase (NAD+): aldh3a1 (129093248), 129093424, aldh16a1 (129098387), 129109459, aldh3a2b (129113216); aldehyde dehydrogenase family 9 member A1: aldh9a1a.1 (129094263), aldh9a1b (129112635); aldehyde dehydrogenase family 7 member A1: aldh7a1 (129094493).
- Methylmalonate => (R)-Methylmalonyl-CoA. Methylmalonate + CoA + ATP <=> (R)-Methylmalonyl-CoA + AMP + Diphosphate (R03383, EC 6.2.1.-). Catalysed by malonyl-CoA/methylmalonyl-CoA synthetase: acsf3 (129104239).
- (S)-Methylmalonate semialdehyde => Methylmalonate. Methylmalonate + Hydrogen peroxide <=> (S)-Methylmalonate semialdehyde + Oxygen + H2O (R03871, EC 1.2.3.1). Catalysed by aldehyde oxidase: aox6 (129111600).
- 3-Methylcrotonyl-CoA <=> 3-Hydroxyisovaleryl-CoA. 3-Hydroxyisovaleryl-CoA <=> 3-Methylcrotonyl-CoA + H2O (R04137, EC 4.2.1.17). Catalysed by enoyl-CoA hydratase: echs1; enoyl-CoA hydratase / 3-hydroxyacyl-CoA dehydrogenase / 3,2-trans-enoyl-CoA isomerase: ehhadh; enoyl-CoA hydratase / long-chain 3-hydroxyacyl-CoA dehydrogenase: hadhab.
- Acetoacetate <=> Acetoacetyl-CoA. Succinyl-CoA + Acetoacetate <=> Succinate + Acetoacetyl-CoA (R00410, EC 2.8.3.5). Catalysed by 3-oxoacid CoA-transferase: oxct1a (129101053).
- Acetoacetate => Acetoacetyl-CoA. ATP + Acetoacetate + CoA <=> AMP + Diphosphate + Acetoacetyl-CoA (R01357, EC 6.2.1.16). Catalysed by acetoacetyl-CoA synthetase: aacs (129101393).
- L-Valine <=> 3-Methyl-2-oxobutanoic acid. L-Valine + 2-Oxoglutarate <=> 3-Methyl-2-oxobutanoic acid + L-Glutamate (R01214, EC 2.6.1.42). Catalysed by branched-chain amino acid aminotransferase: bcat2, bcat1.
- (R)-3-Amino-2-methylpropanoate <=> 2-Methyl-3-oxopropanoate. (R)-3-Amino-2-methylpropanoate + Pyruvate <=> 2-Methyl-3-oxopropanoate + L-Alanine (R02050, EC 2.6.1.40). Catalysed by alanine-glyoxylate transaminase / (R)-3-amino-2-methylpropionate-pyruvate transaminase: 129102107, 129102201.
- 2-Methyl-3-oxopropanoate => Propanoyl-CoA. 2-Methyl-3-oxopropanoate + CoA + NAD+ <=> Propanoyl-CoA + CO2 + NADH + H+ (R00922, EC 1.2.1.27). Catalysed by malonate-semialdehyde dehydrogenase (acetylating) / methylmalonate-semialdehyde dehydrogenase: aldh6a1 (129103089), 129107429.
- L-Isoleucine => (S)-3-Methyl-2-oxopentanoic acid. L-Isoleucine + H2O + Oxygen <=> (S)-3-Methyl-2-oxopentanoic acid + Ammonia + Hydrogen peroxide (R02197, EC 1.4.3.2). Catalysed by L-amino-acid oxidase: 129093284, 129093496, il4i1 (129094755).
- L-Isoleucine <=> (S)-3-Methyl-2-oxopentanoic acid. L-Isoleucine + 2-Oxoglutarate <=> (S)-3-Methyl-2-oxopentanoic acid + L-Glutamate (R02199, EC 2.6.1.42). Catalysed by branched-chain amino acid aminotransferase: bcat2, bcat1.
- L-3-Aminoisobutanoate <=> (S)-Methylmalonate semialdehyde. L-3-Aminoisobutanoate + 2-Oxoglutarate <=> (S)-Methylmalonate semialdehyde + L-Glutamate (R04188, EC 2.6.1.22). Catalysed by 4-aminobutyrate aminotransferase / (S)-3-amino-2-methylpropionate transaminase: abat (129097962).

Compounds on the reference map, across all species:
Acetyl-CoA; Thiamin diphosphate; Succinyl-CoA; Propanoyl-CoA; L-Leucine; 3-Methyl-2-oxobutanoic acid; Acetoacetate; L-Valine; 4-Methyl-2-oxopentanoate; Acetoacetyl-CoA; 2-Methyl-3-oxopropanoate; (S)-3-Hydroxy-3-methylglutaryl-CoA; L-Isoleucine; 2-Methylpropanoyl-CoA; (S)-3-Methyl-2-oxopentanoic acid; (S)-Methylmalonyl-CoA; (R)-3-Amino-2-methylpropanoate; (R)-Methylmalonyl-CoA; Methylmalonate; 3-Methylbutanoyl-CoA; 3-Methylcrotonyl-CoA; 3-Methylglutaconyl-CoA; L-3-Aminoisobutanoate; 2-Methylacetoacetyl-CoA; 2-Methylbut-2-enoyl-CoA; 2-Methylprop-2-enoyl-CoA; (2S,3S)-3-Hydroxy-2-methylbutanoyl-CoA; Branched chain fatty acid; 3-Hydroxyisovaleryl-CoA; (S)-3-Hydroxyisobutyryl-CoA; (S)-3-Hydroxyisobutyrate; (S)-Methylmalonate semialdehyde; Enzyme N6-(lipoyl)lysine; Enzyme N6-(dihydrolipoyl)lysine; 3-Methyl-1-hydroxybutyl-ThPP; [Dihydrolipoyllysine-residue (2-methylpropanoyl)transferase] S-(3-methylbutanoyl)dihydrolipoyllysine; 2-Methyl-1-hydroxypropyl-ThPP; [Dihydrolipoyllysine-residue (2-methylpropanoyl)transferase] S-(2-methylpropanoyl)dihydrolipoyllysine; 2-Methyl-1-hydroxybutyl-ThPP; [Dihydrolipoyllysine-residue (2-methylpropanoyl)transferase] S-(2-methylbutanoyl)dihydrolipoyllysine; (S)-2-Methylbutanoyl-CoA; 3-Hydroxyisovalerate

Modules complete in this genome:
- Leucine degradation, leucine => acetoacetate + acetyl-CoA (M00036)
- Propanoyl-CoA metabolism, propanoyl-CoA => succinyl-CoA (M00741)

Related pathways:
- Citrate cycle (TCA cycle); Pyrimidine metabolism; Valine, leucine and isoleucine biosynthesis; Propanoate metabolism; Terpenoid backbone biosynthesis
